Hydrogen sulfide biosynthesis in Rhizophagus irregularis

Class: Sulfur metabolism. Proteins placed by automatic annotation (unreviewed entries).

Other members. Genes: RhiirA4_545065 (A0A2N0RER1)
